Organism: Stegodyphus mimosarum. Proteins placed by automatic annotation (unreviewed entries).

Sub-pathway: AMP from adenine
Step 1 of 1: adenine phosphoribosyltransferase (EC 2.4.2.7). Genes: X975_22845 (A0A087UUG1)
  AMP + diphosphate = 5-phospho-alpha-D-ribose 1-diphosphate + adenine [RHEA:16609]

Sub-pathway: AMP from adenosine
Step 1 of 1: adenosine kinase (EC 2.7.1.20). Genes: X975_01340 (A0A087T1K2), X975_07629 (A0A087T528), X975_10383 (A0A087U200)
  adenosine + ATP = AMP + ADP + H(+) [RHEA:20824]

Pathway: AMP biosynthesis via salvage pathway (purine metabolism) in Stegodyphus mimosarum.
